Metabolic network seed_Seed160488_1 of Pseudomonas putida (strain ATCC 47054 / DSM 6125 / CFBP 8728 / NCIMB 11950 / KT2440): one group of reactions.

- Dihydrolipoamide:NAD+ oxidoreductase (rxn01241): (R)-lipoamide + NADH + H(+) <=> (R)-dihydrolipoamide + NAD(+) [cytoplasm]. Genes: peg.5297 or peg.4134 or peg.4348
- glutathione:NADP+ oxidoreductase (rxn00086): NADP(+) + 2 glutathione <=> NADPH + H(+) + glutathione disulfide [cytoplasm]. Genes: peg.3779
- hydrogen-sulfide:NADP+ oxidoreductase (rxn00623): 3 NADPH + 4 H(+) + sulfite => hydrogen sulfide + 3 NADP(+) + 3 H2O [cytoplasm]. Genes: peg.2350
- protein-dithiol:NADP+ oxidoreductase (rxn06526): NADP(+) + Protein dithiol <=> NADPH + Protein disulfide [cytoplasm]. Genes: peg.554 or peg.4181
- dihydrolipoylprotein:NAD+ oxidoreductase (rxn06493): NADH + Lipoylprotein => NAD(+) + Dihydrolipolprotein [cytoplasm]. Genes: peg.5297 or (peg.5123 and peg.5124) or (peg.979 and peg.980)
- adenosine 3',5'-bisphosphate,sulfite:oxidized-thioredoxin oxidoreductase (3'-phosphoadenosine-5'-phosphosulfate -forming) (rxn05239): 3'-phosphoadenylyl sulfate + Thioredoxin => adenosine 3',5'-bisphosphate + sulfite + trdox [cytoplasm]. Genes: peg.2307
- NADPH:oxidized-thioredoxin oxidoreductase (rxn05289): NADP(+) + Thioredoxin <=> NADPH + trdox [cytoplasm]. Genes: peg.777
- AMP,sulfite:thioredoxin-disulfide oxidoreductase(adenosine-5'-phosphosulfate-forming) (rxn05256): adenosine 5'-phosphosulfate + Thioredoxin => AMP + sulfite + trdox [cytoplasm]. Genes: peg.2307
- L-methionine:oxidized-thioredoxin S-oxidoreductase (rxn06077): L-methionine S-oxide + Thioredoxin <=> trdox + L-methionine + H2O [cytoplasm]. Genes: peg.333

Group: Oxidoreductases: acting on a sulfur group of donors (EC 1.8)
